Ribosome - Caloramator sp. E03
KEGG pathway cale03010
Organism: Caloramator sp. E03 (Prokaryotes > Bacteria > Clostridia > Caloramator)
Genes are placed on KEGG's reference pathway by orthology. The organism may not use every step.
Class: Genetic Information Processing > Translation

[Genes]
  rpsC (FDN13_09110): 30S ribosomal protein S3 [K02982]
  rpsD (FDN13_09220): 30S ribosomal protein S4 [K02986]
  FDN13_09165: 30S ribosomal protein S5 [K02988]
  FDN13_07805: 30S ribosomal protein S6 [K02990]
  rpsG (FDN13_09050): 30S ribosomal protein S7 [K02992]
  rpsH (FDN13_09150): 30S ribosomal protein S8 [K02994]
  rpsI (FDN13_09265): 30S ribosomal protein S9 [K02996]
  rpsJ (FDN13_09075): 30S ribosomal protein S10 [K02946]
  rpsK (FDN13_09215): 30S ribosomal protein S11 [K02948]
  FDN13_09045: 30S ribosomal protein S12 [K02950]
  rpsM (FDN13_09210): 30S ribosomal protein S13 [K02952]
  FDN13_09145: type Z 30S ribosomal protein S14 [K02954]
  rpsO (FDN13_00445): 30S ribosomal protein S15 [K02956]
  rpsP (FDN13_00255): 30S ribosomal protein S16 [K02959]
  rpsQ (FDN13_09125): 30S ribosomal protein S17 [K02961]
  rpsR (FDN13_07815): 30S ribosomal protein S18 [K02963]
  rpsS (FDN13_09100): 30S ribosomal protein S19 [K02965]
  rpsT (FDN13_01185): 30S ribosomal protein S20 [K02968]
  FDN13_01120: 30S ribosomal protein S21 [K02970]
  FDN13_09015: 50S ribosomal protein L1 [K02863]
  rplB (FDN13_09095): 50S ribosomal protein L2 [K02886]
  FDN13_09080: 50S ribosomal protein L3 [K02906]
  rplD (FDN13_09085): 50S ribosomal protein L4 [K02926]
  rplE (FDN13_09140): 50S ribosomal protein L5 [K02931]
  FDN13_09155: 50S ribosomal protein L6 [K02933]
  FDN13_09025: 50S ribosomal protein L7/L12 [K02935]
  FDN13_07835: 50S ribosomal protein L9 [K02939]
  FDN13_09020: 50S ribosomal protein L10 [K02864]
  rplK (FDN13_09010): 50S ribosomal protein L11 [K02867]
  rplM (FDN13_09260): 50S ribosomal protein L13 [K02871]
  rplN (FDN13_09130): 50S ribosomal protein L14 [K02874]
  FDN13_09175: 50S ribosomal protein L15 [K02876]
  rplP (FDN13_09115): 50S ribosomal protein L16 [K02878]
  FDN13_09230: 50S ribosomal protein L17 [K02879]
  FDN13_09160: 50S ribosomal protein L18 [K02881]
  FDN13_00275: 50S ribosomal protein L19 [K02884]
  rplT (FDN13_03990): 50S ribosomal protein L20 [K02887]
  rplU (FDN13_01525): 50S ribosomal protein L21 [K02888]
  FDN13_09105: 50S ribosomal protein L22 [K02890]
  FDN13_09090: 50S ribosomal protein L23 [K02892]
  FDN13_09135: 50S ribosomal protein L24 [K02895]
  FDN13_11985: 50S ribosomal protein L25 [K02897]
  FDN13_01520: 50S ribosomal protein L27 [K02899]
  rpmB (FDN13_00115): 50S ribosomal protein L28 [K02902]
  FDN13_09120: 50S ribosomal protein L29 [K02904]
  rpmD (FDN13_09170): 50S ribosomal protein L30 [K02907]
  rpmE (FDN13_06570): 50S ribosomal protein L31 [K02909]
  rpmF (FDN13_00175): 50S ribosomal protein L32 [K02911]
  rpmG (FDN13_08995): 50S ribosomal protein L33 [K02913]
  FDN13_07685: 50S ribosomal protein L34 [K02914]
  rpmI (FDN13_03995): 50S ribosomal protein L35 [K02916]
  rpmJ (FDN13_09205): 50S ribosomal protein L36 [K02919]
  FDN13_09040: 50S ribosomal protein L7ae-like protein [K07590]
  FDN13_08745: 16S ribosomal RNA [K01977]
  FDN13_13030: 23S ribosomal RNA [K01980]
  rrf (FDN13_07565): 5S ribosomal RNA [K01985]
